EMBL GEMs Fibrisoma limi BUZ 3: Nucleotide Salvage Pathway
Organism: Fibrisoma limi BUZ 3
92 reactions and 55 genes.
The model file names no subsystems; reactions are grouped by the subsystem or pathway that their identifiers have in BiGG, VMH, KEGG or MetaCyc, so a group may be only a fragment of its pathway.

1. Adenylate kinase (ADK1), EC 2.7.4.3
   AMP + ATP <=> 2 ADP  (cytosol)
   Genes: WP_009285461.1

2. Adentylate kinase (GTP) (ADK3), EC 2.7.4.4
   AMP + GTP <=> ADP + GDP  (cytosol)
   Genes: WP_009285091.1 or WP_009285461.1

3. Adenylate cyclase (ADNCYC), EC 4.6.1.1
   ATP => CAMP + Diphosphate  (cytosol)
   Genes: WP_009281678.1 or WP_009282737.1 or WP_009282961.1 or WP_009284338.1 or WP_009285671.1

4. 3',5'-cyclic-nucleotide phosphodiesterase (PDE1), EC 3.1.4.53
   CAMP + H2O => AMP + H+  (cytosol)
   Genes: WP_009280419.1

5. AMP nucleosidase (AMPN), EC 3.2.2.4
   AMP + H2O => Adenine + Alpha-D-Ribose 5-phosphate  (cytosol)
   Genes: WP_009283020.1

6. Adenine deaminase (ADD), EC 3.5.4.2
   Adenine + H+ + H2O => Hypoxanthine + Ammonium  (cytosol)
   Genes: WP_009280779.1 or WP_009281183.1

7. Hypoxanthine dehydrogenase (HXAND), EC 1.17.1.4
   H2O + Hypoxanthine + NAD+ => H+ + NADH + Xanthine  (cytosol)
   Genes: WP_009279807.1 or WP_009281305.1 or WP_009281569.1

8. Purine-nucleoside phosphorylase (Xanthosine) (PUNP7), EC 2.4.2.1
   Phosphate + Xanthosine <=> Alpha-D-Ribose 1-phosphate + Xanthine  (cytosol)
   Genes: WP_009281292.1

9. Purine-nucleoside phosphorylase (Adenosine) (PUNP1), EC 2.4.2.1
   Adenosine + Phosphate <=> Adenine + Alpha-D-Ribose 1-phosphate  (cytosol)
   Genes: WP_009281292.1

10. Purine-nucleoside phosphorylase (Deoxyadenosine) (PUNP2), EC 2.4.2.1
   Deoxyadenosine + Phosphate <=> 2-Deoxy-D-ribose 1-phosphate + Adenine  (cytosol)
   Genes: WP_009281292.1

11. Deoxyuridine phosphorylase (DURIPP), EC 2.4.2.4
   Deoxyuridine + Phosphate <=> 2-Deoxy-D-ribose 1-phosphate + Uracil  (cytosol)
   Genes: WP_009281292.1

12. Purine-nucleoside phosphorylase (Deoxyguanosine) (PUNP4), EC 2.4.2.4
   Deoxyguanosine + Phosphate <=> 2-Deoxy-D-ribose 1-phosphate + Guanine  (cytosol)
   Genes: WP_009281292.1

13. Purine-nucleoside phosphorylase (Deoxyinosine) (PUNP6), EC 2.4.2.4
   Deoxyinosine + Phosphate <=> 2-Deoxy-D-ribose 1-phosphate + Hypoxanthine  (cytosol)
   Genes: WP_009281292.1

14. Hypoxanthine phosphoribosyltransferase (Hypoxanthine) (HXPRT), EC 2.4.2.8
   Hypoxanthine + 5-Phospho-alpha-D-ribose 1-diphosphate => IMP + Diphosphate  (cytosol)
   Genes: WP_009284935.1

15. 5'-nucleotidase (IMP) (NTD11), EC 3.1.3.5
   H2O + IMP => Inosine + Phosphate  (cytosol)
   Genes: WP_009282143.1

16. Purine-nucleoside phosphorylase (Inosine) (PUNP5), EC 2.4.2.15
   Inosine + Phosphate <=> Hypoxanthine + Alpha-D-Ribose 1-phosphate  (cytosol)
   Genes: WP_009281292.1

17. Purine-nucleoside phosphorylase (Guanosine) (PUNP3), EC 2.4.2.15
   Guanosine + Phosphate <=> Guanine + Alpha-D-Ribose 1-phosphate  (cytosol)
   Genes: WP_009281292.1

18. Guanine deaminase (GUAD), EC 3.5.4.3
   Guanine + H+ + H2O => Ammonium + Xanthine  (cytosol)
   Genes: WP_009280900.1 or WP_009281187.1

19. Xanthine dehydrogenase (XAND), EC 1.17.1.4
   H2O + NAD+ + Xanthine => H+ + NADH + Urate  (cytosol)
   Genes: WP_009279807.1 or WP_009281305.1 or WP_009281569.1

20. Guanine phosphoribosyltransferase (GUAPRT), EC 2.4.2.8
   Guanine + 5-Phospho-alpha-D-ribose 1-diphosphate => GMP + Diphosphate  (cytosol)
   Genes: WP_009284935.1

21. Guanylate kinase (GMP:ATP) (GK1), EC 2.7.4.8
   ATP + GMP <=> ADP + GDP  (cytosol)
   Genes: WP_009285091.1

22. 5'-nucleotidase (GMP) (NTD9), EC 3.1.3.5
   GMP + H2O => Guanosine + Phosphate  (cytosol)
   Genes: WP_009282143.1 or WP_009284489.1

23. Uracil phosphoribosyltransferase (UPPRT), EC 2.4.2.9
   5-Phospho-alpha-D-ribose 1-diphosphate + Uracil => Diphosphate + UMP  (cytosol)
   Genes: WP_009280125.1 or WP_009284186.1 or WP_009284668.1

24. 5'-nucleotidase (UMP) (NTD2), EC 3.1.3.5
   H2O + UMP => Phosphate + Uridine  (cytosol)
   Genes: WP_009282143.1 or WP_009284489.1 or WP_009284701.1

25. Uridine kinase  ATPUridine (URIK1), EC 2.7.1.48
   ATP + Uridine => ADP + H+ + UMP  (cytosol)
   Genes: WP_009284989.1

26. UMP kinase (UMPK), EC 2.7.4.4
   ATP + UMP <=> ADP + UDP  (cytosol)
   Genes: WP_009279729.1 or WP_009280743.1 or WP_009283946.1

27. Uridine kinase (GTP:Uridine) (URIK2), EC 2.7.1.48
   GTP + Uridine => GDP + H+ + UMP  (cytosol)
   Genes: WP_009284989.1

28. Ap4A synthetase (AP4AS), EC 2.7.7
   2 ATP + H+ => P1,P4-Bis(5'-adenosyl) tetraphosphate + Diphosphate  (cytosol)
   Genes: WP_009285737.1

29. Ap4A hydrolase (AP4AH), EC 3.6.1.41
   P1,P4-Bis(5'-adenosyl) tetraphosphate + H2O => 2 ADP + 2 H+  (cytosol)

30. ATP amine hydrolysis (spontaneous) (ATPHs), EC 3.5.4.18
   ATP + H+ + H2O => ITP + Ammonium  (cytosol)
   Genes: none (spontaneous)

31. Adentylate kinase (ITP) (ADK4)
   AMP + ITP <=> ADP + IDP  (cytosol)
   Genes: WP_009285461.1

32. Nucleoside-triphosphatase (ITP) (NTP10), EC 3.6.1.5
   H2O + ITP => H+ + IDP + Phosphate  (cytosol)
   Genes: WP_009279962.1

33. Nucleoside triphosphate pyrophosphorylase (itp) (NTPP9), EC 3.6.1.8
   H2O + ITP => H+ + IMP + Diphosphate  (cytosol)
   Genes: WP_009280418.1 or WP_009284711.1

34. Cytosine deaminase (CSND), EC 3.5.4.1
   Cytosine + H+ + H2O => Ammonium + Uracil  (cytosol)
   Genes: WP_009284956.1 or WP_009285418.1

35. Cytidylate kinase (CMP) (CYTK1), EC 2.7.4.25
   ATP + CMP <=> ADP + CDP  (cytosol)
   Genes: WP_009279729.1 or WP_009283946.1

36. Nucleoside-diphosphate kinase (ATP:CDP) (NDPK3), EC 2.7.4.6
   ATP + CDP <=> ADP + CTP  (cytosol)
   Genes: WP_009284707.1

37. Nucleoside-triphosphatase (CTP) (NTP5), EC 3.6.1.5
   CTP + H2O => CDP + H+ + Phosphate  (cytosol)
   Genes: WP_009279962.1

38. Ribonucleoside-diphosphate reductase (CDP) (RNDR3), EC 1.17.4.1
   CDP + Reduced thioredoxin => DCDP + H2O + Oxidized thioredoxin  (cytosol)
   Genes: WP_009280807.1 or (WP_009284397.1 and WP_009285787.1) or (WP_009279755.1 and WP_009284397.1 and WP_009285787.1) or (WP_009280234.1 and WP_009284397.1 and WP_009285787.1)

39. Cytidylate kinase (dCMP) (CYTK2), EC 2.7.4.25
   ATP + DCMP <=> ADP + DCDP  (cytosol)
   Genes: WP_009279729.1

40. Nucleoside-diphosphate kinase (ATP:dCDP) (NDPK7), EC 2.7.4.6
   ATP + DCDP <=> ADP + DCTP  (cytosol)
   Genes: WP_009284707.1

41. Nucleoside triphosphate pyrophosphorylase (dctp) (NTPP3), EC 3.6.1.65
   DCTP + H2O => DCMP + H+ + Diphosphate  (cytosol)
   Genes: WP_009280418.1 or WP_009283787.1

42. 5'-nucleotidase (dCMP) (NTD3), EC 3.1.3.89
   DCMP + H2O => Deoxycytidine + Phosphate  (cytosol)
   Genes: WP_009282143.1 or WP_009284489.1

43. Nucleoside triphosphate pyrophosphorylase (ctp) (NTPP4), EC 3.6.1.8
   CTP + H2O => CMP + H+ + Diphosphate  (cytosol)
   Genes: WP_009280418.1 or WP_009283787.1

44. Ribonucleoside triphosphate reductase  CTP (RNTR3), EC 1.17.4.2
   CTP + Reduced thioredoxin => DCTP + H2O + Oxidized thioredoxin  (cytosol)
   Genes: WP_009280234.1

45. Ribonucleoside-triphosphate reductase (CTP) (flavodoxin) (RNTR3c)
   CTP + Flavodoxin (reduced) - obsolete => DCTP + H2O + Flavodoxin (oxidized) - obsolete  (cytosol)

46. Diguanylate cyclase (DGUNC)
   2 GTP => 2 Diphosphate + Cyclic diguanosine monophosphate  (cytosol)
   Genes: WP_009282367.1 or WP_009283463.1 or WP_009284138.1 or WP_009284865.1 or WP_040006481.1

47. GTP amine hydrolysis (spontaneous) (GTPHs)
   GTP + H+ + H2O => Ammonium + XTP  (cytosol)
   Genes: none (spontaneous)

48. Nucleoside triphosphate pyrophosphorylase (xtp) (NTPP11), EC 3.6.1.66
   H2O + XTP => H+ + Diphosphate + Xanthosine 5'-phosphate  (cytosol)
   Genes: WP_009284711.1

49. 5'-nucleotidase (XMP) (NTD10), EC 3.1.3.5
   H2O + Xanthosine 5'-phosphate => Phosphate + Xanthosine  (cytosol)
   Genes: WP_009282143.1 or WP_009284489.1

50. Guanylate cyclase (GUACYC), EC 4.6.1.2
   GTP => 3',5'-Cyclic GMP + Diphosphate  (cytosol)
   Genes: WP_009283546.1

51. 3',5'-cyclic-nucleotide phosphodiesterase (PDE4), EC 3.1.4.35
   3',5'-Cyclic GMP + H2O => GMP + H+  (cytosol)
   Genes: WP_009280419.1

52. Linear diguanylate phosphodiesterase (LDGUNPD)
   H2O + 5-Phosphoguanylyl(3->5)guanosine => 2 GMP + H+  (cytosol)

53. Nucleoside-diphosphate kinase (ATP:GDP) (NDPK1), EC 2.7.4.6
   ATP + GDP <=> ADP + GTP  (cytosol)
   Genes: WP_009284707.1

54. Nucleoside-diphosphate kinase (ATP:UDP) (NDPK2), EC 2.7.4.6
   ATP + UDP <=> ADP + UTP  (cytosol)
   Genes: WP_009284707.1

55. Nucleoside triphosphate pyrophosphorylase (utp) (NTPP8), EC 3.6.1.8
   H2O + UTP => H+ + Diphosphate + UMP  (cytosol)
   Genes: WP_009280418.1

56. Ribonucleoside triphosphate reductase  UTP (RNTR4), EC 1.17.4.2
   Reduced thioredoxin + UTP => DUTP + H2O + Oxidized thioredoxin  (cytosol)
   Genes: WP_009280234.1

57. DUTP diphosphatase (DUTPDP), EC 3.6.1.23
   DUTP + H2O => DUMP + H+ + Diphosphate  (cytosol)
   Genes: WP_009280418.1

58. 5'-nucleotidase (dUMP) (NTD1), EC 3.1.3.89
   DUMP + H2O => Deoxyuridine + Phosphate  (cytosol)
   Genes: WP_009282143.1 or WP_009284489.1 or WP_009284701.1

59. Deoxyuridine kinase (ATP:Deoxyuridine) (DURIK1), EC 2.7.1.21
   ATP + Deoxyuridine => ADP + DUMP + H+  (cytosol)
   Genes: WP_009285056.1

60. Thymidylate synthase (TMDS), EC 2.1.1.45
   DUMP + 5,10-Methylenetetrahydrofolate => 7,8-Dihydrofolate + DTMP  (cytosol)
   Genes: WP_009280880.1 or WP_040006124.1

61. DTMP kinase (DTMPK), EC 2.7.4.9
   ATP + DTMP <=> ADP + DTDP  (cytosol)

62. Nucleoside-diphosphate kinase (ATP:dTDP) (NDPK4), EC 2.7.4.6
   ATP + DTDP <=> ADP + DTTP  (cytosol)
   Genes: WP_009284707.1

63. Nucleoside triphosphate pyrophosphorylase (dttp) (NTPP7), EC 3.6.1.19
   DTTP + H2O => DTMP + H+ + Diphosphate  (cytosol)
   Genes: WP_009280418.1

64. 5'-nucleotidase (dTMP) (NTD5), EC 3.1.3.89
   DTMP + H2O => Phosphate + Thymidine  (cytosol)
   Genes: WP_009282143.1 or WP_009284489.1 or WP_009284701.1

65. Thymidine kinase (ATP:thymidine) (TMDK1), EC 2.7.1.21
   ATP + Thymidine => ADP + DTMP + H+  (cytosol)
   Genes: WP_009285056.1

66. Uridylate kinase (dUMP) (URIDK2r), EC 2.7.4.9
   ATP + DUMP <=> ADP + DUDP  (cytosol)
   Genes: WP_009279729.1 or WP_009280743.1

67. Nucleoside-diphosphate kinase (ATP:dUDP) (NDPK6), EC 2.7.4.6
   ATP + DUDP <=> ADP + DUTP  (cytosol)
   Genes: WP_009284707.1

68. Nicotinate-nucleotide adenylyltransferase (NNATr), EC 2.7.7.18
   ATP + H+ + Nicotinate D-ribonucleotide <=> Deamino-NAD+ + Diphosphate  (cytosol)
   Genes: WP_009285090.1

69. 5'-nucleotidase (CMP) (NTD4), EC 3.1.3.91
   CMP + H2O => Cytidine + Phosphate  (cytosol)
   Genes: WP_009282143.1 or WP_009284489.1

70. ATP:cytidine 5'-phosphotransferase (CYTDK1), EC 2.7.1.48
   ATP + Cytidine => ADP + CMP + H+  (cytosol)
   Genes: WP_009284989.1

71. Cytidine kinase (GTP) (CYTDK2), EC 2.7.1.48
   Cytidine + GTP => CMP + GDP + H+  (cytosol)
   Genes: WP_009284989.1

72. 5'-nucleotidase (AMP) (NTD7), EC 3.1.3.5
   AMP + H2O => Adenosine + Phosphate  (cytosol)
   Genes: WP_009282143.1 or WP_009284489.1

73. Adenosine kinase (ADNK1), EC 2.7.1.74
   Adenosine + ATP => ADP + AMP + H+  (cytosol)
   Genes: WP_009282137.1 or WP_009285084.1 or WP_009285461.1

74. Nucleoside-triphosphatase (GTP) (NTP3), EC 3.6.5.6
   GTP + H2O => GDP + H+ + Phosphate  (cytosol)
   Genes: WP_009279962.1

75. Nucleoside triphosphate pyrophosphorylase (gtp) (NTPP2), EC 3.6.1.8
   GTP + H2O => GMP + H+ + Diphosphate  (cytosol)
   Genes: WP_009280418.1

76. Nucleoside triphosphate pyrophosphorylase (atp) (NTPP6), EC 3.6.1.8
   ATP + H2O => AMP + H+ + Diphosphate  (cytosol)
   Genes: WP_009280418.1

77. Ribonucleoside-diphosphate reductase (ADP) (RNDR1), EC 1.17.4.1
   ADP + Reduced thioredoxin => DADP + H2O + Oxidized thioredoxin  (cytosol)
   Genes: WP_009280807.1 or (WP_009284397.1 and WP_009285787.1) or (WP_009279755.1 and WP_009284397.1 and WP_009285787.1) or (WP_009280234.1 and WP_009284397.1 and WP_009285787.1)

78. Deoxyadenylate kinase (DADK), EC 2.7.4.3
   ATP + DAMP <=> ADP + DADP  (cytosol)
   Genes: WP_009280848.1 or WP_009285461.1

79. Nucleoside-diphosphate kinase (ATP:dADP) (NDPK8), EC 2.7.4.6
   ATP + DADP <=> ADP + DATP  (cytosol)
   Genes: WP_009284707.1

80. DATP amine hydrolysis (spontaneous) (DATPHs)
   DATP + H+ + H2O => DITP + Ammonium  (cytosol)
   Genes: none (spontaneous)

81. Nucleoside triphosphate pyrophosphorylase (ditp) (NTPP10), EC 3.6.1.66
   DITP + H2O => DIMP + H+ + Diphosphate  (cytosol)
   Genes: WP_009280418.1 or WP_009284711.1

82. 5'-nucleotidase (dIMP) (NTD12)
   DIMP + H2O => Deoxyinosine + Phosphate  (cytosol)

83. Nucleoside triphosphate pyrophosphorylase (datp) (NTPP5), EC 3.6.1.19
   DATP + H2O => DAMP + H+ + Diphosphate  (cytosol)
   Genes: WP_009280418.1 or WP_051041135.1

84. 5'-nucleotidase (dAMP) (NTD6), EC 3.1.3.89
   DAMP + H2O => Deoxyadenosine + Phosphate  (cytosol)
   Genes: WP_009282143.1 or WP_009284489.1

85. Ribonucleoside-diphosphate reductase (GDP) (RNDR2), EC 1.17.4.1
   GDP + Reduced thioredoxin => DGDP + H2O + Oxidized thioredoxin  (cytosol)
   Genes: WP_009280807.1 or (WP_009284397.1 and WP_009285787.1) or (WP_009279755.1 and WP_009284397.1 and WP_009285787.1) or (WP_009280234.1 and WP_009284397.1 and WP_009285787.1)

86. Deoxyguanylate kinase (dGMP:ATP) (DGK1), EC 2.7.4.8
   ATP + DGMP <=> ADP + DGDP  (cytosol)
   Genes: WP_009285091.1

87. Nucleoside-diphosphate kinase (ATP:dGDP) (NDPK5), EC 2.7.4.6
   ATP + DGDP <=> ADP + DGTP  (cytosol)
   Genes: WP_009284707.1

88. Nucleoside triphosphate pyrophosphorylase (dgtp) (NTPP1), EC 3.6.1.19
   DGTP + H2O => DGMP + H+ + Diphosphate  (cytosol)
   Genes: WP_009280418.1

89. 5'-nucleotidase (dGMP) (NTD8), EC 3.1.3.89
   DGMP + H2O => Deoxyguanosine + Phosphate  (cytosol)
   Genes: WP_009282143.1 or WP_009284489.1

90. Ribonucleoside-diphosphate reductase (UDP) (RNDR4), EC 1.17.4.1
   Reduced thioredoxin + UDP => DUDP + H2O + Oxidized thioredoxin  (cytosol)
   Genes: WP_009280807.1 or (WP_009284397.1 and WP_009285787.1) or (WP_009279755.1 and WP_009284397.1 and WP_009285787.1) or (WP_009280234.1 and WP_009284397.1 and WP_009285787.1)

91. Ribonucleoside triphosphate reductase  ATP (RNTR1), EC 1.17.4.2
   ATP + Reduced thioredoxin => DATP + H2O + Oxidized thioredoxin  (cytosol)
   Genes: WP_009280234.1

92. Ribonucleoside triphosphate reductase  GTP (RNTR2), EC 1.17.4.2
   GTP + Reduced thioredoxin => DGTP + H2O + Oxidized thioredoxin  (cytosol)
   Genes: WP_009280234.1

Genes: WP_009280779.1, WP_009281183.1, WP_009285461.1, WP_009285091.1, WP_009281678.1, WP_009282737.1, WP_009282961.1, WP_009284338.1, WP_009285671.1, WP_009282137.1, WP_009285084.1, WP_009283020.1, WP_009285737.1, WP_009284956.1, WP_009285418.1, WP_009284989.1, WP_009279729.1, WP_009283946.1, WP_009280848.1, WP_009282367.1, WP_009283463.1, WP_009284138.1, WP_009284865.1, WP_040006481.1, WP_009285056.1, WP_009281292.1, WP_009280418.1, WP_009283546.1, WP_009280900.1, WP_009281187.1, WP_009284935.1, WP_009279807.1, WP_009281305.1, WP_009281569.1, WP_009284707.1, WP_009285090.1, WP_009282143.1, WP_009284489.1, WP_009284701.1, WP_009279962.1, WP_009284711.1, WP_009283787.1, WP_051041135.1, WP_009280419.1, WP_009280807.1, WP_009284397.1, WP_009285787.1, WP_009279755.1, WP_009280234.1, WP_009280880.1, WP_040006124.1, WP_009280743.1, WP_009280125.1, WP_009284186.1, WP_009284668.1